EMBL GEMs Geodermatophilus siccatus DSM 45419: Glycolysis / Gluconeogenesis
Organism: Geodermatophilus siccatus DSM 45419
21 reactions and 31 genes.
The model file names no subsystems; reactions are grouped by the subsystem or pathway that their identifiers have in BiGG, VMH, KEGG or MetaCyc, so a group may be only a fragment of its pathway.

reaction | equation | compartment | EC | gene rule | PMID
ALCD2y: Alcohol dehydrogenase (ethanol, NADP) | Ethanol + NADP+ <-> Acetaldehyde + H+ + NADPH | cytosol | 1.1.1.1, 1.1.1.184, 1.1.1.2 | WP_091214727.1 or WP_091214839.1 or WP_091220671.1 | -
ENO: Enolase | D-Glycerate 2-phosphate <-> H2O + Phosphoenolpyruvate | cytosol | 4.2.1.11 | WP_091223271.1 | -
PYK: Pyruvate kinase | ADP + H+ + Phosphoenolpyruvate -> ATP + Pyruvate | cytosol | 2.7.1.40 | WP_091218116.1 | -
LDH_L: L-lactate dehydrogenase | L-Lactate + NAD+ <-> H+ + NADH + Pyruvate | cytosol | 1.1.1.27 | WP_091218804.1 | -
PPS: Phosphoenolpyruvate synthase | ATP + H2O + Pyruvate -> AMP + 2 H+ + Phosphoenolpyruvate + Phosphate | cytosol | 2.7.9.2 | WP_091213732.1 or WP_091222440.1 | -
FBA: Fructose-bisphosphate aldolase | D-Fructose 1,6-bisphosphate <-> Dihydroxyacetone phosphate + Glyceraldehyde 3-phosphate | cytosol | 4.1.2.13 | WP_091221874.1 | -
TPI: Triose-phosphate isomerase | Dihydroxyacetone phosphate <-> Glyceraldehyde 3-phosphate | cytosol | 5.3.1.1 | WP_091217124.1 | -
F6PA: Fructose 6-phosphate aldolase | D-Fructose 6-phosphate <-> Dihydroxyacetone + Glyceraldehyde 3-phosphate | cytosol | 4.1.2 | - | -
GAPD: Glyceraldehyde-3-phosphate dehydrogenase | Glyceraldehyde 3-phosphate + NAD+ + Phosphate <-> 3-Phospho-D-glyceroyl phosphate + H+ + NADH | cytosol | 1.2.1.59 | WP_091217117.1 | -
PGK: Phosphoglycerate kinase | 3-Phospho-D-glycerate + ATP <-> 3-Phospho-D-glyceroyl phosphate + ADP | cytosol | 2.7.2.3 | WP_091217120.1 | -
FBP: Fructose-bisphosphatase | D-Fructose 1,6-bisphosphate + H2O -> D-Fructose 6-phosphate + Phosphate | cytosol | 3.1.3.11 | WP_091212801.1 or WP_091223440.1 | -
PGI: Glucose-6-phosphate isomerase | D-Glucose 6-phosphate <-> D-Fructose 6-phosphate | cytosol | 5.3.1.9 | WP_091217448.1 | -
GCCc: Glycine-cleavage complex | NAD+ + Dihydrolipolprotein -> H+ + NADH + Lipoylprotein | cytosol | 1.8.1.4 | WP_091213144.1 and WP_091214755.1 | -
HEX1: Hexokinase (D-glucose:ATP) | ATP + D-Glucose -> ADP + D-Glucose 6-phosphate + H+ | cytosol | 2.7.1.2 | WP_091213911.1 or WP_091221642.1 or WP_091222763.1 | -
PEPCK_re: PEPCK re | GTP + Oxaloacetate -> CO2 + GDP + Phosphoenolpyruvate | cytosol | 4.1.1.32 | WP_091221684.1 | -
PGM: Phosphoglycerate mutase | D-Glycerate 2-phosphate <-> 3-Phospho-D-glycerate | cytosol | 5.4.2.12 | WP_091216348.1 or WP_091219774.1 or WP_091220059.1 or WP_091224018.1 | -
GLBRAN2: 1,4-alpha-glucan branching enzyme (glycogen -> bglycogen) | Glycogen -> Branching glycogen | cytosol | 2.4.1.18 | WP_091212626.1 | -
GLDBRAN2: Glycogen debranching enzyme (bglycogen -> glycogen) | Branching glycogen -> Glycogen | cytosol | 2.4.1.18 | WP_091212609.1 or WP_091217067.1 | -
GLCP: Glycogen phosphorylase | Glycogen + Phosphate -> D-Glucose 1-phosphate | cytosol | - | WP_091212614.1 or WP_091212626.1 | -
GLGC: Glucose-1-phosphate adenylyltransferase | ATP + D-Glucose 1-phosphate + H+ -> ADPglucose + Diphosphate | cytosol | 2.7.7.27 | WP_091215355.1 or WP_091223502.1 | -
GLCS1: Glycogen synthase (ADPGlc) | ADPglucose -> ADP + Glycogen + H+ | cytosol | 2.4.1.21 | - | -

Genes: WP_091214727.1, WP_091214839.1, WP_091220671.1, WP_091223271.1, WP_091221874.1, WP_091212801.1, WP_091223440.1, WP_091217117.1, WP_091213144.1, WP_091214755.1, WP_091212626.1, WP_091212614.1, WP_091212609.1, WP_091217067.1, WP_091215355.1, WP_091223502.1, WP_091213911.1, WP_091221642.1, WP_091222763.1, WP_091218804.1, WP_091221684.1, WP_091217448.1, WP_091217120.1, WP_091216348.1, WP_091219774.1, WP_091220059.1, WP_091224018.1, WP_091213732.1, WP_091222440.1, WP_091218116.1, WP_091217124.1